One subsystem of EMBL GEMs Neptunomonas japonica DSM 18939, a genome-scale metabolic model of Neptunomonas japonica DSM 18939: 5 reactions and 3 genes.
The model file names no subsystems; reactions are grouped by the subsystem or pathway that their identifiers have in BiGG, VMH, KEGG or MetaCyc, so a group may be only a fragment of its pathway.

reaction | equation | compartment | EC | gene rule | PMID
Acyl Carrier Protein Synthase | CoA + H2O -> 2 H+ + Pantetheine 4'-phosphate + Adenosine 3',5'-bisphosphate | cytosol | 3.6.1.- | WP_028468005.1 | -
Hydroxymethylpyrimidine kinase (CTP) | 4-Amino-5-hydroxymethyl-2-methylpyrimidine + CTP -> 4-Amino-2-methyl-5-phosphomethylpyrimidine + CDP + H+ | cytosol | - | WP_028470640.1 | -
Hydroxymethylpyrimidine kinase (UTP) | 4-Amino-5-hydroxymethyl-2-methylpyrimidine + UTP -> 4-Amino-2-methyl-5-phosphomethylpyrimidine + H+ + UDP | cytosol | - | WP_028470640.1 | -
Hydroxymethylpyrimidine kinase (GTP) | 4-Amino-5-hydroxymethyl-2-methylpyrimidine + GTP -> 4-Amino-2-methyl-5-phosphomethylpyrimidine + GDP + H+ | cytosol | - | WP_028470640.1 | -
Phosphopantothenate-cysteine ligase | D-4'-Phosphopantothenate + CTP + L-Cysteine -> N-((R)-4-Phosphopantothenoyl)-L-cysteine + CDP + H+ + Phosphate | cytosol | 6.3.2.5 | WP_028470630.1 | -

Subsystem: Vitamins and Cofactor Biosynthesis